# RNA processing > RNA 3'-end processing > mRNA polyadenylation > Cleavage Stimulatory Factor (CstF) complex > component CstF64/Rna15

Organism: Panicum hallii
Source: MapMan bin assignment (PLAZA 5.0)

Genes assigned to this bin (1):
- Pahal.8G047400

Identifier: 16.3.1.3.2
Parent bin: RNA processing > RNA 3'-end processing > mRNA polyadenylation > Cleavage Stimulatory Factor (CstF) complex
